EMBL GEMs Streptomyces albus subsp albus NRRL F 4971: Glycine, serine and threonine metabolism
Organism: Streptomyces albus subsp albus NRRL F 4971
3 reactions and 3 genes.
The model file names no subsystems; reactions are grouped by the subsystem or pathway that their identifiers have in BiGG, VMH, KEGG or MetaCyc, so a group may be only a fragment of its pathway.

- Betaine aldehyde + H2O + NAD+ -> Glycine betaine + 2 H+ + NADH in the cytosol. Betaine-aldehyde dehydrogenase (EC 1.2.1.8), encoded by WP_051722583.1.
- Glycine + H+ + Lipoylprotein -> CO2 + S Aminomethyldihydrolipoylprotein in the cytosol. Glycine-cleavage complex (EC 1.4.4.2), encoded by WP_030544689.1.
- L-Serine -> H+ + Pyruvate + Ammonia in the cytosol. SER AL (EC 4.3.1.19), encoded by WP_078843838.1.